photorespiration

Organism: Prunus persica
Source: PpersicaCyc enzyme list, placed on PMN pathways by enzyme name (computationally predicted pathway/genome database)

Reaction steps:
1. D-ribulose-1,5-bisphosphate + dioxygen => 2-phosphoglycolate + 3-phospho-D-glycerate + 2 H+ (EC 1.13.11; RXN-961)
   enzyme: D-ribulose-1,5-bisphosphate cleaving dioxygenase, encoded by Prupe.1G311400
2. H2O + 2-phosphoglycolate => glycolate + phosphate (EC 3.1.3.18; GPH-RXN)
   enzyme: phosphoglycolate phosphatase, encoded by Prupe.2G215400, Prupe.8G237000, Prupe.4G002800, Prupe.1G318300, Prupe.6G364700
3. glycolate + dioxygen => glyoxylate + hydrogen peroxide (EC 1.1.3.15; RXN-969)
   no enzyme is linked to this step in the database
4. glycine + hydroxypyruvate <=> glyoxylate + L-serine (EC 2.6.1.45; SERINE-GLYOXYLATE-AMINOTRANSFERASE-RXN)
   enzyme: serine-glyoxylate aminotransferase, encoded by Prupe.4G258800
5. H+ + hydroxypyruvate + NADH <=> D-glycerate + NAD+ (EC 1.1.1.29; GLYCERATE-DEHYDROGENASE-RXN)
   no enzyme is linked to this step in the database
6. D-glycerate + ATP => H+ + 3-phospho-D-glycerate + ADP (EC 2.7.1.31; GLY3KIN-RXN)
   enzyme: D-glycerate 3-kinase, encoded by Prupe.3G075100
7. glycine + a tetrahydrofolate + NAD+ => a 5,10-methylenetetrahydrofolate + ammonium + CO2 + NADH (EC 1.4.1.27; GCVMULTI-RXN)
   enzyme: gcv system, encoded by Prupe.3G186700, Prupe.4G112700
   follows step 4
8. L-glutamate + glyoxylate <=> 2-oxoglutarate + glycine (EC 2.6.1.4; GLYCINE-AMINOTRANSFERASE-RXN)
   enzyme: glycine transaminase, encoded by Prupe.4G258800, Prupe.1G243000
   follows step 3
9. glycine + a 5,10-methylenetetrahydrofolate + H2O <=> L-serine + a tetrahydrofolate (EC 2.1.2.1; GLYOHMETRANS-RXN)
   enzyme: 5,10-methylenetetrahydrofolate:glycine hydroxymethyltransferase, encoded by Prupe.1G507600, Prupe.6G209100, Prupe.1G539400, Prupe.1G165100, Prupe.6G167300, Prupe.1G507500, Prupe.8G013000, Prupe.3G165800
   follows step 7

Genes (19): Prupe.1G311400, Prupe.2G215400, Prupe.8G237000, Prupe.4G002800, Prupe.1G318300, Prupe.6G364700, Prupe.4G258800, Prupe.3G075100, Prupe.3G186700, Prupe.4G112700, Prupe.1G243000, Prupe.1G507600, Prupe.6G209100, Prupe.1G539400, Prupe.1G165100, Prupe.6G167300, Prupe.1G507500, Prupe.8G013000, Prupe.3G165800

Identifier: PWY-181
Synonyms: C2 photorespiratory carbon oxidation cycle; PCO cycle
Pathway class: Photosynthesis
Linked pathways: glycolate -> glycolate and glyoxylate degradation II; hydrogen peroxide -> superoxide radicals degradation; 3-phospho-D-glycerate -> Calvin-Benson-Bassham cycle; D-ribulose-1,5-bisphosphate -> Calvin-Benson-Bassham cycle
Evidence in the reference record: computational

Summary (from the reference record of this pathway):
General Information: Rubisco (ribulose bisphosphate carboxylase/oxygenase) is a bifunctional enzyme that catalyzes both the carboxylation and oxygenation of D-ribulose-1,5-bisphosphate (RuBP). The carboxylation process is generally known as CO2 fixation (Calvin-Benson-Bassham cycle) whereas the oxygenation process is known as photorespiration (this pathway). Oxygenation of RuBP leads to the production of one molecule of 3-phospho-D-glycerate and one of 2-phosphoglycolate. The two substrates (O2 and CO2) are competitive with regard to rubisco, so that an increase in CO2 concentration inhibits oxygenation and vice versa. Another important factor influencing the rate of oxygenation is temperature. Photorespiration is enhanced by high temperature. The reasons for this are twofold: (i) as temperatures increase the solubility of CO2 diminishes more rapidly than that of O2 and (ii) the specificity factor (Ω) of Rubisco (which represents a measure of the relative specificity of CO2 with O2) decreases with increasing temperatures between 7°C and 35°C. Under conditions of low CO2 and high O2 concentrations, RuBP is oxidized to 3-phosphoglycerate and 2-phosphoglycolate. The latter cannot be used in the Calvin-Benson-Bassham cycle and, instead, is salvaged in the photorespiration pathway. This salvage pathway involves three types of organelles: chloroplasts, peroxisomes and mitochondria. The main features of this pathway include: (i) the conversion of two-carbon molecule, 2-phosphoglycolate, into glycine; (ii) the decarboxylation of two glycines, which generates serine, CO2 and NH3; and (iii) the conversion of the three-carbon serine into 3-phosphoglycerate, which re-enters the CO2 fixation Calvin-Benson-Bassham cycle. The first step of the pathway involves the dephosphorylation of 2-phosphoglycolate, which not only recycles Pi within the chloroplast but also prevents accumulation of 2-phosphoglycolate, a potent inhibitor of triose-P isomerase (EC 5.3.1.1). In its dephosphorylated form glycolate is exported to the cytoplasm where it is oxidized in the peroxisomes to glyoxylate. The hydrogen peroxide generated during this step is detoxified by catalases (see superoxide radicals degradation; [PMID 15012254]) in the peroxisome. Glyoxylate is then converted into glycine by two different enzymes: serine:glyoxylate aminotransferase (EC 2.6.1.45) and glutamate:glyoxylate aminotransferase (EC 2.6.1.4). The actual desired outcome is the conversion of glyoxylate into hydroxypyruvate, which is the other products of serine:glyoxylate aminotransferase (glyoxylate + L-serine ↔ hydroxypyruvate + glycine). Glycine is in fact converted into serine in the mitochondrion by glycine decarboxylase where it is extremely abundant. Glycine decarboxylase has four different subunit (P, H, T and L), which catalyze the transfer of a methylene group from glycine to tetrahydropteroyl mono-L-glutamate with the concomitant release of NH3 and CO2, and production of NADH. [Note: NH3, which is an extremely valuable resource, is efficiently refixed by glutamine synthetase (EC 6.3.1.2) in the chloroplast. Moreover, the release of CO2 during the formation of serine decreases the overall efficiency of photosynthesis.] The methylene group is then transferred to another glycine molecule to form serine by a serine hydroxylmetyltransferase (EC 2.1.2.1). Back in the peroxisome, serine is used to convert glyoxylate into hydroxypyruvate via serine:glyoxylate aminotransferase (EC 2.6.1.45) as mentioned above. The last of the peroxisome steps consists in the reduction of hydroxypyruvate into D-glycerate by an NADH-dependent hydroxypyruvate reductase. Glycerate is then redirected to the chloroplast where it is phosphorylated to 3-phospho-D-glycerate and reenters the Calvin cycle. The outcome of photorespiration is loss of CO2 and energy in photosynthetic cells. The biological function of photorespiration is not clear. One possibility is that photorespiration is necessary under conditions of high light intensity and low CO2 concentration (i.e. when stomata is closed under water stress) to dissipate excess ATP and reducing power from the photosynthesis light reactions, thus to prevent damage to the photosynthetic apparatus.
